Organism: Thalassobaculum litoreum DSM 18839. Proteins placed by automatic annotation (unreviewed entries).

Sub-pathway: L-glutamate 5-semialdehyde from L-glutamate
Step 1 of 2: glutamate 5-kinase (EC 2.7.2.11). Genes: proB (SAMN05660686_03793, A0A8G2F4N5)
  L-glutamate + ATP = L-glutamyl 5-phosphate + ADP [RHEA:14877]
Step 2 of 2: glutamate-5-semialdehyde dehydrogenase (EC 1.2.1.41). Genes: proA (SAMN05660686_03792, A0A8G2EXL7)
  L-glutamate 5-semialdehyde + phosphate + NADP(+) = L-glutamyl 5-phosphate + NADPH + H(+) [RHEA:19541]

Sub-pathway: L-proline from L-glutamate 5-semialdehyde
Step 1 of 1: pyrroline-5-carboxylate reductase (EC 1.5.1.2). Genes: proC (SAMN05660686_01024, A0A8G2BFZ9)
  L-proline + NAD(+) = (S)-1-pyrroline-5-carboxylate + NADH + 2 H(+) [RHEA:14105]
  L-proline + NADP(+) = (S)-1-pyrroline-5-carboxylate + NADPH + 2 H(+) [RHEA:14109]

Pathway: L-proline biosynthesis (amino-acid biosynthesis) in Thalassobaculum litoreum DSM 18839.
